3-deoxy-D-manno-octulosonate biosynthesis in Pseudoxanthobacter soli DSM 19599

Class: Carbohydrate biosynthesis. Proteins placed by automatic annotation (unreviewed entries).

Sub-pathway: 3-deoxy-D-manno-octulosonate from D-ribulose 5-phosphate
Step 2 of 3: 3-deoxy-8-phosphooctulonate synthase (EC 2.5.1.55). Genes: kdsA (SAMN02745172_00790, A0A1M7Z9N7)
  D-arabinose 5-phosphate + phosphoenolpyruvate + H2O = 3-deoxy-alpha-D-manno-2-octulosonate-8-phosphate + phosphate [RHEA:14053]
